Phosphatidylglycerol biosynthesis in Carboxydocella thermautotrophica

Class: Phospholipid metabolism. Proteins placed by automatic annotation (unreviewed entries).

Sub-pathway: phosphatidylglycerol from CDP-diacylglycerol
Step 1 of 2: CDP-diacylglycerol--glycerol-3-phosphate 1-phosphatidyltransferase (EC 2.7.8.5). Genes: CFE_1473 (A0A2R4N0P0)
  a CDP-1,2-diacyl-sn-glycerol + sn-glycerol 3-phosphate = a 1,2-diacyl-sn-glycero-3-phospho-(1'-sn-glycero-3'-phosphate) + CMP + H(+) [RHEA:12593]
